Pathway: Arginine biosynthesis - Flavobacterium anhuiense
KEGG pathway fjg00220
Organism: Flavobacterium anhuiense (Prokaryotes > Bacteria > Bacteroidota > Flavobacterium)
The steps and any description are KEGG's general ones. This genome's genes are matched to them by orthology.
Class: Metabolism > Amino acid metabolism

[Arginine biosynthesis, glutamate => acetylcitrulline => arginine (module M00845, partly present)]
Step 1: L-Glutamate => N-Acetyl-L-glutamate. Reaction R00259. No gene is listed for this step.
Step 2: N-Acetyl-L-glutamate => N-Acetyl-L-glutamate 5-phosphate. ATP + N-Acetyl-L-glutamate <=> ADP + N-Acetyl-L-glutamate 5-phosphate (R02649, EC 2.7.2.8). Catalysed by acetylglutamate kinase: argB (BB050_04249).
Step 3: N-Acetyl-L-glutamate 5-phosphate => N-Acetyl-L-glutamate 5-semialdehyde. N-Acetyl-L-glutamate 5-semialdehyde + Orthophosphate + NADP+ <=> N-Acetyl-L-glutamate 5-phosphate + NADPH + H+ (R03443, EC 1.2.1.38). Catalysed by N-acetyl-gamma-glutamyl-phosphate reductase: argC (BB050_04255).
Step 4: N-Acetyl-L-glutamate 5-semialdehyde => N-Acetylornithine. N-Acetylornithine + 2-Oxoglutarate <=> N-Acetyl-L-glutamate 5-semialdehyde + L-Glutamate (R02283, EC 2.6.1.11). Catalysed by acetylornithine/N-succinyldiaminopimelate aminotransferase: argD_1 (BB050_00054), argD_2 (BB050_04254).
Step 5: N-Acetylornithine + Carbamoyl phosphate => N-Acetyl-L-citrulline. Reaction R07245. No gene is listed for this step.
Step 6: N-Acetyl-L-citrulline => L-Citrulline. N-Acetyl-L-citrulline + H2O <=> Acetate + L-Citrulline (R09107, EC 3.5.1.16). Catalysed by acetylornithine deacetylase: dapE (BB050_04248).
Step 7: L-Citrulline + L-Aspartate => N-(L-Arginino)succinate. ATP + L-Citrulline + L-Aspartate <=> AMP + Diphosphate + N-(L-Arginino)succinate (R01954, EC 6.3.4.5). Catalysed by argininosuccinate synthase: argG (BB050_04256).
Step 8: N-(L-Arginino)succinate => L-Arginine + Fumarate. N-(L-Arginino)succinate <=> Fumarate + L-Arginine (R01086, EC 4.3.2.1). Catalysed by argininosuccinate lyase: argH (BB050_04247).

[Ornithine-ammonia cycle (module M00978, partly present)]
Step 1: Ammonia => L-Glutamine. ATP + L-Glutamate + Ammonia <=> ADP + Orthophosphate + L-Glutamine (R00253, EC 6.3.1.2). Catalysed by glutamine synthetase: glnA (BB050_00296), glnII (BB050_00297).
Step 2: L-Glutamine => Carbamoyl phosphate. 2 ATP + L-Glutamine + HCO3- + H2O <=> 2 ADP + Orthophosphate + L-Glutamate + Carbamoyl phosphate (R00575, EC 6.3.5.5). Catalysed by carbamoyl-phosphate synthase large subunit: carB (BB050_02406); carbamoyl-phosphate synthase small subunit: carA (BB050_02148).
Step 3: Carbamoyl phosphate => L-Citrulline. Reaction R01398. No gene is listed for this step.
Step 4: L-Citrulline => N-(L-Arginino)succinate. Reaction R01954 (argG), as in step 7 of module M00845.
Step 5: N-(L-Arginino)succinate => L-Arginine. Reaction R01086 (argH), as in step 8 of module M00845.
Step 6: L-Arginine => CO2 + Ammonia. Reaction R13308. No gene is listed for this step.

[Further reactions]
  N-Acetylornithine => L-Ornithine. N-Acetylornithine + H2O <=> Acetate + L-Ornithine (R00669, EC 3.5.1.16). Catalysed by acetylornithine deacetylase: dapE.
  L-Glutamate <=> Ammonia. L-Glutamate + NAD+ + H2O <=> 2-Oxoglutarate + Ammonia + NADH + H+ (R00243, EC 1.4.1.3). Catalysed by glutamate dehydrogenase (NAD(P)+): gdhA_2 (BB050_03153).
  L-Glutamate <=> Ammonia. L-Glutamate + NADP+ + H2O <=> 2-Oxoglutarate + Ammonia + NADPH + H+ (R00248, EC 1.4.1.3, 1.4.1.4). Catalysed by glutamate dehydrogenase (NAD(P)+): gdhA_2; glutamate dehydrogenase (NADP+): gdhB (BB050_01855).
  L-Glutamine => Ammonia. L-Glutamine + H2O <=> L-Glutamate + Ammonia (R00256, EC 6.3.5.5). Catalysed by carbamoyl-phosphate synthase large subunit: carB; carbamoyl-phosphate synthase small subunit: carA.
  2-Oxoglutarate => L-Glutamate. L-Aspartate + 2-Oxoglutarate <=> Oxaloacetate + L-Glutamate (R00355, EC 2.6.1.1). Catalysed by aspartate aminotransferase: aspC (BB050_00370), BB050_00860.
